Nutrient uptake > nitrogen assimilation > ammonium assimilation > glutamine synthetase activities > plastidial glutamine synthetase (GLN2)
Allium sativum, MapMan bin assignment (PLAZA 5.0)

Identifier: 25.1.4.1.2
Parent bin: Nutrient uptake > nitrogen assimilation > ammonium assimilation > glutamine synthetase activities

Genes assigned to this bin (2):
- Asa6G02326
- Asa8G02077
